Tetrahydrofolate interconversion in Aspergillus candidus

Class: One-carbon metabolism. Proteins placed by automatic annotation (unreviewed entries).

Member: glycine hydroxymethyltransferase (EC 2.1.2.1). Genes: BDW47DRAFT_100914 (A0A2I2FJK8), BDW47DRAFT_98618 (A0A2I2FMG9)
  (6R)-5,10-methylene-5,6,7,8-tetrahydrofolate + glycine + H2O = (6S)-5,6,7,8-tetrahydrofolate + L-serine [RHEA:15481]
Member: formate--tetrahydrofolate ligase (EC 6.3.4.3). Genes: BDW47DRAFT_115045 (A0A2I2FMA0)
  (6S)-5,6,7,8-tetrahydrofolate + formate + ATP = (6R)-10-formyltetrahydrofolate + ADP + phosphate [RHEA:20221]
Other members. Genes: BDW47DRAFT_112685 (A0A2I2F0Q7), BDW47DRAFT_98336 (A0A2I2FP07)
